# Cagra.5996s0004 targets

Organism: Capsella grandiflora
Source: PlantRegMap
Method: promoter scan with the factor's binding motif, no further support

Genes with the motif in their promoter (195):
Cagra.0026s0026, Cagra.0026s0071, Cagra.0050s0028, Cagra.0084s0029, Cagra.0094s0021, Cagra.0094s0038, Cagra.0104s0029, Cagra.0133s0084, Cagra.0133s0113, Cagra.0154s0020, Cagra.0157s0014, Cagra.0210s0012, Cagra.0218s0002, Cagra.0228s0034, Cagra.0228s0068, Cagra.0248s0080, Cagra.0248s0106, Cagra.0257s0002, Cagra.0301s0072, Cagra.0338s0007, Cagra.0355s0004, Cagra.0417s0012, Cagra.0418s0006, Cagra.0483s0092, Cagra.0495s0003,
Cagra.0534s0012, Cagra.0537s0029, Cagra.0563s0001, Cagra.0568s0082, Cagra.0568s0163, Cagra.0568s0210, Cagra.0573s0003, Cagra.0605s0107, Cagra.0609s0002, Cagra.0629s0001, Cagra.0629s0002, Cagra.0629s0008, Cagra.0629s0020, Cagra.0645s0023, Cagra.0664s0075, Cagra.0666s0003, Cagra.0716s0007, Cagra.0716s0039, Cagra.0716s0046, Cagra.0792s0004, Cagra.0824s0100, Cagra.0844s0012, Cagra.0844s0020, Cagra.0891s0003, Cagra.0891s0089,
Cagra.0897s0049, Cagra.0897s0050, Cagra.0897s0077, Cagra.0897s0079, Cagra.0906s0011, Cagra.0917s0078, Cagra.0932s0009, Cagra.0993s0075, Cagra.1013s0038, Cagra.1013s0059, Cagra.10221s0003, Cagra.1036s0003, Cagra.1036s0004, Cagra.1036s0026, Cagra.1062s0049, Cagra.10862s0002, Cagra.11005s0001, Cagra.1103s0002, Cagra.1125s0010, Cagra.1225s0067, Cagra.1225s0107, Cagra.1225s0123, Cagra.1226s0016, Cagra.12529s0001, Cagra.12576s0003,
Cagra.1268s0027, Cagra.12963s0002, Cagra.13025s0001, Cagra.13025s0009, Cagra.1317s0061, Cagra.1361s0057, Cagra.1365s0025, Cagra.1365s0027, Cagra.13768s0006, Cagra.1378s0002, Cagra.14303s0004, Cagra.14571s0007, Cagra.16117s0003, Cagra.1632s0022, Cagra.1655s0050, Cagra.1670s0030, Cagra.1670s0031, Cagra.1671s0003, Cagra.1671s0105, Cagra.1671s0140, Cagra.1671s0330, Cagra.1721s0007, Cagra.1725s0020, Cagra.17944s0003, Cagra.1822s0026,
Cagra.1822s0041, Cagra.1822s0042, Cagra.1822s0089, Cagra.1841s0007, Cagra.1891s0016, Cagra.19381s0002, Cagra.1945s0005, Cagra.1952s0013, Cagra.1954s0020, Cagra.1957s0011, Cagra.1968s0035, Cagra.1981s0014, Cagra.2026s0002, Cagra.20869s0002, Cagra.2098s0036, Cagra.21133s0001, Cagra.2181s0004, Cagra.22296s0001, Cagra.2236s0048, Cagra.2238s0089, Cagra.2238s0090, Cagra.2248s0009, Cagra.2306s0037, Cagra.2328s0001, Cagra.23565s0010,
Cagra.2364s0001, Cagra.2438s0041, Cagra.2471s0057, Cagra.2471s0058, Cagra.2515s0002, Cagra.2516s0030, Cagra.26302s0002, Cagra.2636s0010, Cagra.2636s0011, Cagra.2767s0010, Cagra.29077s0001, Cagra.2989s0001, Cagra.3217s0005, Cagra.3264s0008, Cagra.3285s0016, Cagra.3325s0001, Cagra.3344s0003, Cagra.3364s0018, Cagra.3366s0006, Cagra.3392s0019, Cagra.3392s0020, Cagra.3501s0063, Cagra.3501s0095, Cagra.3519s0014, Cagra.3527s0056,
Cagra.3528s0006, Cagra.3675s0014, Cagra.3704s0006, Cagra.3756s0010, Cagra.3954s0035, Cagra.3976s0002, Cagra.4003s0049, Cagra.4122s0005, Cagra.4138s0011, Cagra.4190s0013, Cagra.4239s0002, Cagra.4297s0003, Cagra.4440s0012, Cagra.4582s0001, Cagra.4701s0003, Cagra.4909s0009, Cagra.5120s0019, Cagra.5222s0006, Cagra.5249s0012, Cagra.5249s0013, Cagra.5323s0002, Cagra.5392s0002, Cagra.5414s0056, Cagra.5627s0008, Cagra.5641s0012,
Cagra.5742s0006, Cagra.5742s0007, Cagra.5905s0007, Cagra.5954s0016, Cagra.6133s0014, Cagra.6170s0008, Cagra.6197s0019, Cagra.6369s0008, Cagra.6677s0013, Cagra.6845s0065, Cagra.6952s0021, Cagra.7254s0017, Cagra.7534s0004, Cagra.7592s0001, Cagra.7993s0014, Cagra.8372s0004, Cagra.9217s0002, Cagra.9356s0001, Cagra.9490s0009, Cagra.9536s0017
